EMBL GEMs Mycobacterium asiaticum DSM 44297: genome-scale metabolic model of Mycobacterium asiaticum DSM 44297
Built automatically with CarveMe from the RefSeq genome (Machado et al. 2018, PMID 30192979).

The model has 1440 reactions, 1069 metabolites and 847 genes. Metabolites by compartment: cytosol 812, extracellular space 135, periplasm 122.
The model file names no subsystems; reactions are grouped by the subsystem or pathway that their identifiers have in BiGG, VMH, KEGG or MetaCyc, so a group may be only a fragment of its pathway.

Subsystems (reactions, genes):
- Exchange and demand reactions: 134, 0
- Cofactor and Prosthetic Group Biosynthesis: 119, 109
- Cell Envelope Biosynthesis: 104, 50
- Alternate Carbon Metabolism: 90, 87
- Transport, Inner Membrane: 86, 28
- Glycerophospholipid metabolism: 86, 21
- Nucleotide Salvage Pathway: 75, 58
- Transport: 65, 40
- Transport, Outer Membrane Porin: 55, 1
- Membrane Lipid Metabolism: 50, 39
- Arginine and proline metabolism: 33, 29
- Transport, extracellular: 30, 14
- Inorganic Ion Transport and Metabolism: 26, 14
- Oxidative Phosphorylation: 21, 35
- Purine and Pyrimidine Biosynthesis: 20, 23
- Glycolysis / Gluconeogenesis: 20, 28
- Tyrosine, Tryptophan, and Phenylalanine Metabolism: 20, 19
- Reactions with no subsystem: 19, 12
- Valine, leucine, and isoleucine metabolism: 17, 17
- Methionine Metabolism: 17, 12
- Citric Acid Cycle: 14, 17
- Threonine and Lysine Metabolism: 13, 18
- Folate Metabolism: 13, 11
- Pyruvate metabolism: 12, 14
- Nitrogen metabolism: 12, 11
- Fatty Acid Metabolism: 11, 10
- Pentose phosphate pathway: 11, 8
- Membrane Metabolism: 10, 3
- Histidine metabolism: 10, 13
- Transport, Outer Membrane: 9, 1
- Redox Metabolism: 9, 12
- Carbohydrates and related molecules: 8, 4
- Anaplerotic Reactions: 8, 8
- Vitamins and Cofactor Biosynthesis: 7, 5
- Cysteine Metabolism: 7, 16
- Phosphate and sulfur: 7, 1
- 4 hydroxyphenylacetate catabolism: 6, 5
- Aromatic Compounds Degradation, B Ketoadipate pathway: 6, 8
- Aromatic Compound degradation: 6, 6
- Lysine metabolism: 6, 4
- Glycine and Serine Metabolism: 6, 10
- Fatty acid activation: 6, 9
- Lipids: 5, 5
- Alanine and Aspartate Metabolism: 5, 8
- Sulfur metabolism: 5, 4
- Methylglyoxal Metabolism: 5, 9
- TCA cycle: 4, 7
- Other Amino Acid Metabolism: 4, 4
- Polyprenyl Metabolism: 4, 1
- Valine, leucine and isoleucine degradation: 4, 4
- Glutamate metabolism: 4, 9
- Glycolysis: 3, 2
- Tyrosine metabolism: 3, 3
- Fatty Acid Degradation: 3, 10
- Riboflavin metabolism: 3, 4
- Propanoate metabolism: 3, 8
- Nucleotide Metabolism: 3, 3
- Amino Acid Metabolism: 3, 5
- Starch and sucrose metabolism: 3, 3
- Membrane bioenergetics: 3, 3
- Glyoxylate and dicarboxylate metabolism: 3, 5
- Central Metabolism: 3, 5
- Purine synthesis: 2, 1
- Glycerolipid metabolism: 2, 4
- Glycine, serine and threonine metabolism: 2, 3
- Cellulose Metabolism: 2, 0
- Putative Transporters: 2, 0
- Pyrimidine metabolism: 2, 1
- Photosynthesis: 2, 1
- Galactose metabolism: 2, 0
- Glucan Metabolism: 2, 1
- Glyoxylate Metabolism: 2, 1
- Purine metabolism: 2, 1
- Glutathione metabolism: 2, 1
- Channel-type facilitator: 2, 4
- Sugar Metabolism: 2, 2
- Energy Metabolism: 2, 2
- NAD Metabolism: 2, 1
- Biomass and maintenance functions: 2, 3
- Amino acids and related molecules: 2, 1
- Gluconeogenesis: 2, 1
- Phenylalanine metabolism: 2, 1
- Respiration: 2, 2
- Xylan Metabolism: 2, 1
- Benzoate degradation: 1, 3
- Urea cycle and metabolism of amino groups: 1, 1
- Aminosugars metabolism: 1, 1
- Pyruvate Met: 1, 0
- Transport of unknown mechanism: 1, 0
- Thiamine metabolism: 1, 1
- IMP Biosynthesis: 1, 3
- Murein Recycling: 1, 2
- Ubiquinone Biosynthesis: 1, 1
- beta-Alanine metabolism: 1, 0
- Alternate Carbon and Nitrogen source, Amines and Polyamines Metabolism: 1, 1
- Methanogenesis: 1, 3
- Secondary transporters: 1, 0
- Folate biosynthesis: 1, 0
- UTP/CTP de novo Synthesis: 1, 1
- Wood Ljungadhl Pathway: 1, 1
- Respiratory chain: 1, 2
- One carbon pool by folate: 1, 1
- Butanoate metabolism: 1, 2
- Terpenoid backbone biosynthesis: 1, 1
- Glycine, serine, alanine, and threonine metabolism: 1, 1
- Laminarine Metabolism: 1, 1
- Fructose and mannose metabolism: 1, 1
- Inositol phosphate metabolism: 1, 1
- 1 2 Propanediol Catabolism: 1, 1
- Inositol Metabolism: 1, 1
- Nicotinate and nicotinamide metabolism: 1, 1
- Other: 1, 0
- Nitrite metabolism: 1, 1
- Photorespiration/Glyoxylate Degredation: 1, 1
- CoA Biosynthesis: 1, 1
- Vitamin B6 metabolism: 1, 2
- Pyridoxine Metabolism: 1, 1
- Nucleotides: 1, 2
- Cofactor Metabolism: 1, 1
- Cofactor and Prosthetic Group Metabolism: 1, 3
- Tryptophan metabolism: 1, 1
- Nucleotides and nucleic acids: 1, 0
- Aromatic Compounds Degradation, Toluene Pathway: 1, 2

Biomass reaction Biomass reaction: 0.000215957 10-Formyltetrahydrofolate + 0.497466 L-Alanine + 0.000215957 S-Adenosyl-L-methionine + 0.286451 L-Arginine + 0.233442 L-Asparagine + 0.233442 L-Aspartate + 52.4155 ATP + 0.00504062 Calcium + 0.00504062 Chloride + 0.000557809 Coenzyme A + 9.68419e-05 Co2+ + 0.129292 CTP + 0.000686609 Cu2+ + 0.0886878 L-Cysteine + 0.0253397 DATP + 0.0261638 DCTP + 0.0261638 DGTP + 0.0253397 DTTP + 0.000215957 Flavin adenine dinucleotide oxidized + 0.00650293 Fe2+ + 0.00756142 Fe3+ + 0.254849 L-Glutamine + 0.254849 L-Glutamate + 0.59329 Glycine + 0.208303 GTP + 47.0666 H2O + 0.0917461 L-Histidine + 0.281354 L-Isoleucine + 0.189029 Potassium + 0.436303 L-Leucine + 0.332324 L-Lysine + 0.148832 L-Methionine + 0.00840103 Magnesium + 0.000215957 5,10-Methylenetetrahydrofolate + 0.000669178 Mn2+ + 9.68419e-05 Menaquinol 8 + 0.00177318 Nicotinamide adenine dinucleotide + 0.000432883 Nicotinamide adenine dinucleotide phosphate + 0.179414 L-Phenylalanine + 0.214074 L-Proline + 0.000215957 Pyridoxal 5'-phosphate + 0.000215957 Riboflavin + 0.208977 L-Serine + 0.004201 Sulfate + 0.000215957 5,6,7,8-Tetrahydrofolate + 0.000215957 Thiamine diphosphate + 0.245675 L-Threonine + 0.0550478 L-Tryptophan + 0.133541 L-Tyrosine + 0.0968419 Undecaprenyl-diphospho-N-acetylmuramoyl-(N-acetylglucosamine)-L-ala-D-glu-meso-2,6-diaminopimeloyl-D-ala-D-ala + 0.139553 UTP + 0.409798 L-Valine + 0.000330231 Zinc => 52.2462 ADP + 52.2462 H+ + 52.242 Phosphate + 0.749462 Diphosphate